# Pard3
Organism: Mus musculus (translated from human by orthology)
Identifier: G3XA13

Regulation collected from pathway and interaction resources:
Prkci (Protein kinase C iota type) activates Pard3 [HINT, HPRD, IntAct, KEGG, PhosphoPoint, PhosphoSite, SPIKE, Wang, iPTMnet; PMID 12459187, 14676191, 27554858, 17145710]
Prkcz (Protein kinase C zeta type) activates Pard3 [SIGNOR, TCRcuration, Wang, iPTMnet; PMID 12390250, 17353362, 23109003, 24152735]
Cdc42 (Cell division control protein 42 homolog) activates Pard3 [HPRD, SPIKE, Wang; PMID 10934474, 16189514]
Limk2 (LIM domain kinase 2) acts on Pard3 [HPRD, PhosphoPoint, SPIKE; PMID 16505165, 17053785]
Mark2 activates Pard3 [HPRD, PhosphoSite, SIGNOR, iPTMnet, phosphoELM; PMID 14653998, 22883624]
Nectin3 (Nectin-3) activates Pard3 [HPRD, KEGG, SPIKE, Wang; PMID 12515806, 16189514]
Aurka (Aurora kinase A) activates Pard3 [PhosphoSite, SIGNOR, dbPTM, iPTMnet; PMID 19812038]
Lrrc4 (Leucine-rich repeat-containing protein 4) acts on Pard3 [Cellinker; PMID 25948265]
Nectin1 activates Pard3 [HPRD, Wang; PMID 12515806]
Ppp1ca (Serine/threonine-protein phosphatase PP1-alpha catalytic subunit) acts on Pard3 [DEPOD; PMID 18641122]
Prkcg (Protein kinase C gamma type) acts on Pard3 [HPRD, PhosphoPoint; PMID 14676191]
Stk11 (Serine/threonine-protein kinase STK11) acts on Pard3 [HPRD, PhosphoPoint, SPIKE; PMID 14676191]
Signalling regulators without a cited paper, each acts on Pard3: Aurkb [PhosphoSite, iPTMnet]; Yes1 [iPTMnet]
Signalling regulators without a cited paper, each activates Pard3: Ctsg, F2, Gzma, Plg, Prss1, Prss1l, Prss3, Prss3l, Try10, Try4, Try5 [CellChatDB, Wang]; Nectin2, Nectin4 [Wang]; Prr3 [KEGG]
Foxp3 (Forkhead box protein P3) regulates transcription of Pard3 [HTRIdb; PMID 20554955]
Binding partners, no direction known: Cdh5 [DOMINO, InnateDB, SPIKE; PMID 17057644]; Ctnnb1 [Lit-BM-17, SPIKE; PMID 17057644, 25241761]; Ncor2 [Cui2007, Wang]; Pard6a [HINT, HPRD, IntAct, KEGG, Lit-BM-17, SPIKE; PMID 11257119, 14676191, 17057644, 26496610, 12459187, 22883624, 16189514]; Pard6b [HINT, HPRD, InnateDB, IntAct, SPIKE; PMID 14676191, 26496610, 33961781, 12459187, 12725730, 15782111, 17145710]; Plcb3 [DOMINO, HPRD, SPIKE; PMID 15782111]; Pnma1 [HPRD, SPIKE; PMID 14676191, 17145710]; Smad2 [Cui2007, HPRD, NetPath, SPIKE, Wang; PMID 12650946]; Smad3 [Cui2007, HPRD, NetPath, SPIKE, Wang; PMID 12650946]; Smad4 [Cui2007, HPRD, NetPath, SPIKE, Wang; PMID 12650946]; Smad7 [Cui2007, HPRD, NetPath, SPIKE, Wang; PMID 12650946]; Tiam2 [HPRD, Wang; PMID 15723051]; Ywhab [DOMINO, HINT, HPRD, IntAct, SPIKE; PMID 15324660, 17353931, 24255178, 33961781, 35271311, 36931259, 14676191, 17145710]; Ywhag [HINT, HPRD, IntAct, SPIKE; PMID 17353931, 33961781, 35271311, 36931259, 15324660, 17145710]; Ywhah [HINT, HPRD, IntAct, SPIKE; PMID 14676191, 33961781, 35271311, 36931259, 17145710]; Ywhaz [HINT, HPRD, IntAct, SPIKE; PMID 14676191, 15161933, 33961781, 35271311, 36931259, 17145710]